# ESR2
Organism: Homo sapiens
Evidence: text mining, prediction, high-throughput screens or automatic expansion of pathway diagrams; not curated as such by hand
Identifier: Q92731
Protein name: Estrogen receptor beta

Text-mined or predicted regulation:
- CXCL12 (Stromal cell-derived factor 1) acts on ESR2 [RLIMS-P; PMID 19584281]
- ESR2 (Estrogen receptor beta) induces transcription of ESR2 [ExTRI; PMID 11418189, 11781824, 12580758, 14576822, 14754635, 16322330, 18039858, 18784357, 19331143, 19520385, 20193744, 21435239, 21606911, 21763263, 22099628, 24068253]
- ESR1 (Estrogen receptor) induces transcription of ESR2 [ExTRI, HTRIdb, PAZAR, DoRothEA confidence D; PMID 11014241, 11566442, 11781824, 14754635, 15207704, 15833885, 18593897, 20193744, 21712365, 21763263, 22820289, 23885094, 18414489]
- FOSB+JUN complex induces transcription of ESR2 [ExTRI; PMID 11566442, 19584281, 22099628]
- FOSB+JUNB complex induces transcription of ESR2 [ExTRI; PMID 11566442, 19584281, 22099628]
- FOSB+JUND complex induces transcription of ESR2 [ExTRI; PMID 11566442, 19584281, 22099628]
- FOSL1+JUN complex induces transcription of ESR2 [ExTRI; PMID 11566442, 19584281, 22099628]
- FOSL1+JUNB complex induces transcription of ESR2 [ExTRI; PMID 11566442, 19584281, 22099628]
- FOSL1+JUND complex induces transcription of ESR2 [ExTRI; PMID 11566442, 19584281, 22099628]
- FOSL2+JUN complex induces transcription of ESR2 [ExTRI; PMID 11566442, 19584281, 22099628]
- FOSL2+JUNB complex induces transcription of ESR2 [ExTRI; PMID 11566442, 19584281, 22099628]
- FOSL2+JUND complex induces transcription of ESR2 [ExTRI; PMID 11566442, 19584281, 22099628]
- FOS+JUN complex induces transcription of ESR2 [ExTRI; PMID 11566442, 19584281, 22099628]
- FOS+JUNB complex induces transcription of ESR2 [ExTRI; PMID 11566442, 19584281, 22099628]
- FOS+JUND complex induces transcription of ESR2 [ExTRI; PMID 11566442, 19584281, 22099628]
- JUN complex induces transcription of ESR2 [ExTRI; PMID 11566442, 19584281, 22099628]
- JUNB complex induces transcription of ESR2 [ExTRI; PMID 11566442, 19584281, 22099628]
- JUNB+JUND complex induces transcription of ESR2 [ExTRI; PMID 11566442, 19584281, 22099628]
- JUND complex induces transcription of ESR2 [ExTRI; PMID 11566442, 19584281, 22099628]
- JUN+JUNB complex induces transcription of ESR2 [ExTRI; PMID 11566442, 19584281, 22099628]
- JUN+JUND complex induces transcription of ESR2 [ExTRI; PMID 11566442, 19584281, 22099628]
- AR (Androgen receptor) induces transcription of ESR2 [GEREDB, HTRIdb, RegNetwork, TRED, DoRothEA confidence D; PMID 11371645, 20610535]
- AHR (Aryl hydrocarbon receptor) induces transcription of ESR2 [ExTRI; PMID 15207704]
- ARNT (Aryl hydrocarbon receptor nuclear translocator) induces transcription of ESR2 [ExTRI; PMID 21435239]
- CREB1 (Cyclic AMP-responsive element-binding protein 1) induces transcription of ESR2 [GEREDB; PMID 14500565]
- HIF1A (Hypoxia-inducible factor 1-alpha) induces transcription of ESR2 [GEREDB; PMID 19303878]
- ID1 (DNA-binding protein inhibitor ID-1) induces transcription of ESR2 [ExTRI; PMID 19217708]
- NCOA1 (Nuclear receptor coactivator 1) induces transcription of ESR2 [ExTRI; PMID 14500565]
- NFATC4 (Nuclear factor of activated T-cells, cytoplasmic 4) induces transcription of ESR2 [ExTRI, GEREDB; PMID 17194453]
- PITX2 (Pituitary homeobox 2) induces transcription of ESR2 [ExTRI; PMID 19639498]
- SP1 (Transcription factor Sp1) induces transcription of ESR2 [ExTRI; PMID 12787135]
- SPI1 (Transcription factor PU.1) induces transcription of ESR2 [ExTRI, PAZAR, DoRothEA confidence D; PMID 11731618]
- TBX15 (T-box transcription factor TBX15) induces transcription of ESR2 [ExTRI; PMID 24068253]
- TFAP2A (Transcription factor AP-2-alpha) represses transcription of ESR2 [ExTRI, GEREDB; PMID 17525739]
- Transcription factors without a cited paper, each regulates transcription of ESR2: CEBPA, EGR1, ETS1, FOS, FOXA1, GATA2, MITF, SOX2, TAL1, TFAP2C, ZNF263 [PAZAR, DoRothEA confidence D]; CTCF [ENCODE-proximal, HOCOMOCO, JASPAR, PAZAR, DoRothEA confidence C]; PPARG [RegNetwork, TRED, DoRothEA confidence D]
- Phosphorylation at Tyr36 by ESR2 [REACH; PMID 33462142]
- Phosphorylation at Ser87 by CXCL12 [RLIMS-P; PMID 19584281]
- Phosphorylation at Ser200 by RPS6KA1 [PhosphoNetworks]